Pathway: Base excision repair - Alcaligenes ammonioxydans
KEGG pathway aamm03410
Organism: Alcaligenes ammonioxydans (Prokaryotes > Bacteria > Betaproteobacteria > Alcaligenes)
Derived from the reference map by orthology, which does not show that the pathway is active here.
Class: Genetic Information Processing > Replication and repair

Genes:
  nth (FE795_12200): endonuclease III [K10773; EC 3.2.2.-, 4.2.99.18]
  FE795_01195: uracil-DNA glycosylase [K03648; EC 3.2.2.27]
  mutY (FE795_14655): A/G-specific adenine glycosylase [K03575; EC 3.2.2.31]
  FE795_04725: DNA-3-methyladenine glycosylase [K03652; EC 3.2.2.21]
  mutM (FE795_02725): bifunctional DNA-formamidopyrimidine glycosylase/DNA-(apurinic or apyrimidinic site) lyase [K10563; EC 3.2.2.23, 4.2.99.18]
  FE795_04585: DNA-3-methyladenine glycosylase 2 family protein [K01247; EC 3.2.2.21]
  FE795_03895: UdgX family uracil-DNA binding protein [K21929; EC 3.2.2.27]
  FE795_12275: uracil-DNA glycosylase [K21929; EC 3.2.2.27]
  xth (FE795_09810): exodeoxyribonuclease III [K01142; EC 3.1.11.2]
  xth (FE795_14720): exodeoxyribonuclease III [K01142; EC 3.1.11.2]
  polA (FE795_05300): DNA polymerase I [K02335; EC 2.7.7.7]
  recJ (FE795_07205): single-stranded-DNA-specific exonuclease RecJ [K07462; EC 3.1.-.-]
  ligA (FE795_12255): NAD-dependent DNA ligase LigA [K01972; EC 6.5.1.2]
